MapMan bin: Polyamine metabolism > putrescine biosynthesis > cytosolic pathway > ornithine decarboxylase
Species: Avicennia marina
Database: MapMan bin assignment (PLAZA 5.0)
Identifier: 8.1.2.1
Parent bin: Polyamine metabolism > putrescine biosynthesis > cytosolic pathway

Genes assigned to this bin (1):
- MSTRG.1142
